# A6IAH2
Organism: Rattus norvegicus (translated from human by orthology)
Evidence: text mining, prediction, high-throughput screens or automatic expansion of pathway diagrams; not curated as such by hand
Identifier: A6IAH2

Text-mined or predicted regulation:
1. Transcription factors without a cited paper, each regulates transcription of A6IAH2: A0A8I5ZMQ8 [ARACNe-GTEx, PAZAR, DoRothEA confidence D]; A0A8I5ZY95 [RegNetwork, TRED, DoRothEA confidence D]; Ets1, Tfap2c [PAZAR, DoRothEA confidence D]